Organism: Tarenaya hassleriana
Source: MapMan bin assignment (PLAZA 5.0)

Genes assigned to this bin (1):
- THA.LOC104801094

MapMan bin: Nucleotide metabolism > purines > catabolism > ureidoglycolate amidohydrolase
Identifier: 6.1.5.10
Parent bin: Nucleotide metabolism > purines > catabolism
